Organism: Aspergillus candidus. Proteins placed by automatic annotation (unreviewed entries).

Sub-pathway: L-histidine from 5-phospho-alpha-D-ribose 1-diphosphate
Step 3 of 9: phosphoribosyl-AMP cyclohydrolase (EC 3.5.4.19); phosphoribosyl-ATP diphosphatase (EC 3.6.1.31); histidinol dehydrogenase (EC 1.1.1.23). Genes: BDW47DRAFT_128235 (A0A2I2F3U1)
  1-(5-phospho-beta-D-ribosyl)-5'-AMP + H2O = 1-(5-phospho-beta-D-ribosyl)-5-[(5-phospho-beta-D-ribosylamino)methylideneamino]imidazole-4-carboxamide [RHEA:20049]
  1-(5-phospho-beta-D-ribosyl)-ATP + H2O = 1-(5-phospho-beta-D-ribosyl)-5'-AMP + diphosphate + H(+) [RHEA:22828]
  L-histidinol + 2 NAD(+) + H2O = L-histidine + 2 NADH + 3 H(+) [RHEA:20641]
Step 4 of 9: 1-(5-phosphoribosyl)-5-[(5-phosphoribosylamino)methylideneamino]imidazole-4-carboxamide isomerase (EC 5.3.1.16). Genes: BDW47DRAFT_119338 (A0A2I2F544)
  1-(5-phospho-beta-D-ribosyl)-5-[(5-phospho-beta-D-ribosylamino)methylideneamino]imidazole-4-carboxamide = 5-[(5-phospho-1-deoxy-D-ribulos-1-ylimino)methylamino]-1-(5-phospho-beta-D-ribosyl)imidazole-4-carboxamide [RHEA:15469]
Step 5 of 9: imidazole glycerol-phosphate synthase (EC 4.3.2.10); glutaminase (EC 3.5.1.2). Genes: BDW47DRAFT_110203 (A0A2I2F4E9)
  5-[(5-phospho-1-deoxy-D-ribulos-1-ylimino)methylamino]-1-(5-phospho-beta-D-ribosyl)imidazole-4-carboxamide + L-glutamine = D-erythro-1-(imidazol-4-yl)glycerol 3-phosphate + 5-amino-1-(5-phospho-beta-D-ribosyl)imidazole-4-carboxamide + L-glutamate + H(+) [RHEA:24793]
  L-glutamine + H2O = L-glutamate + NH4(+) [RHEA:15889]
Step 6 of 9: imidazoleglycerol-phosphate dehydratase (EC 4.2.1.19). Genes: BDW47DRAFT_60037 (A0A2I2F519)
  D-erythro-1-(imidazol-4-yl)glycerol 3-phosphate = 3-(imidazol-4-yl)-2-oxopropyl phosphate + H2O [RHEA:11040]
Step 8 of 9: histidinol-phosphatase (EC 3.1.3.15). Genes: BDW47DRAFT_107334 (A0A2I2F9M7)
  L-histidinol phosphate + H2O = L-histidinol + phosphate [RHEA:14465]

Pathway: L-histidine biosynthesis (amino-acid biosynthesis) in Aspergillus candidus.
